Pathway: Tryptophan metabolism - Drosophila navojoa
KEGG pathway dnv00380
Organism: Drosophila navojoa (Eukaryotes > Animals > Insects > Diptera)
Derived from the reference map by orthology, which does not show that the pathway is active here.
Class: Metabolism > Amino acid metabolism

## Melatonin biosynthesis, animals, tryptophan => serotonin => melatonin (module M00037, partly present)
(1) L-Tryptophan => 5-Hydroxy-L-tryptophan. Tetrahydrobiopterin + L-Tryptophan + Oxygen <=> 5-Hydroxy-L-tryptophan + Dihydrobiopterin + H2O (R01814, EC 1.14.16.4). Catalysed by tryptophan 5-monooxygenase: Trhn (108651306).
(2) 5-Hydroxy-L-tryptophan => Serotonin. 5-Hydroxy-L-tryptophan <=> Serotonin + CO2 (R02701, EC 4.1.1.28). Catalysed by aromatic-L-amino-acid/L-tryptophan decarboxylase: Ddc (108658877).
(3) Serotonin => N-Acetylserotonin. Acetyl-CoA + Serotonin <=> CoA + N-Acetylserotonin (R02911, EC 2.3.1.87). Catalysed by arylalkylamine N-acetyltransferase: speck (108653929).
(4) N-Acetylserotonin => Melatonin. Reaction R03130. No gene is listed for this step.

## Further reactions
  L-Tryptophan => L-Formylkynurenine. L-Tryptophan + Oxygen <=> L-Formylkynurenine (R00678, EC 1.13.11.11). Catalysed by tryptophan 2,3-dioxygenase: v (108658018).
  L-Formylkynurenine => L-Kynurenine. L-Formylkynurenine + H2O <=> Formate + L-Kynurenine (R01959, EC 3.5.1.9). Catalysed by arylformamidase: KFase (115563316), 115563317.
  L-Kynurenine => 3-Hydroxy-L-kynurenine. L-Kynurenine + Oxygen + NADPH + H+ <=> 3-Hydroxy-L-kynurenine + NADP+ + H2O (R01960, EC 1.14.13.9). Catalysed by kynurenine 3-monooxygenase: cn (108653942).
  L-Tryptophan => Tryptamine. L-Tryptophan <=> Tryptamine + CO2 (R00685, EC 4.1.1.105, 4.1.1.28). Catalysed by aromatic-L-amino-acid/L-tryptophan decarboxylase: Ddc.
  3-Hydroxyanthranilate => Cinnavalininate. 2 3-Hydroxyanthranilate + 4 Oxygen <=> Cinnavalininate + 2 Superoxide + 2 Hydrogen peroxide + 2 H+ (R02670, EC 1.11.1.6). Catalysed by catalase: Cat (108650552), CatB (115562790).
  Indole-3-acetaldehyde => Indole-3-acetate. Indole-3-acetaldehyde + NAD+ + H2O <=> Indole-3-acetate + NADH + H+ (R02678, EC 1.2.1.3). Catalysed by aldehyde dehydrogenase (NAD+): 108654435, Aldh (115563537), 115563097; aldehyde dehydrogenase family 7 member A1: Aldh7A1 (108651977).
  Formylanthranilate => Anthranilate. Formylanthranilate + H2O <=> Formate + Anthranilate (R00988, EC 3.5.1.9). Catalysed by arylformamidase: KFase, 115563317.
  L-Kynurenine => 4-(2-Aminophenyl)-2,4-dioxobutanoate. L-Kynurenine + 2-Oxoglutarate <=> 4-(2-Aminophenyl)-2,4-dioxobutanoate + L-Glutamate (R01956, EC 2.6.1.7). Catalysed by kynurenine---oxoglutarate transaminase / cysteine-S-conjugate beta-lyase / glutamine---phenylpyruvate transaminase: Kyat (108654748).
  3-Hydroxy-L-kynurenine => 4-(2-Amino-3-hydroxyphenyl)-2,4-dioxobutanoate. 3-Hydroxy-L-kynurenine + 2-Oxoglutarate <=> 4-(2-Amino-3-hydroxyphenyl)-2,4-dioxobutanoate + L-Glutamate (R04171, EC 2.6.1.7). Catalysed by kynurenine---oxoglutarate transaminase / cysteine-S-conjugate beta-lyase / glutamine---phenylpyruvate transaminase: Kyat.
  3-Hydroxykynurenamine => 4,8-Dihydroxyquinoline. 3-Hydroxykynurenamine + Oxygen <=> 4,8-Dihydroxyquinoline + Ammonia + Hydrogen peroxide (R04907, EC 1.4.3.4). Catalysed by monoamine oxidase: shps (108658645).
  2-Oxoadipate => Glutaryl-CoA. 2-Oxoadipate + CoA + NAD+ <=> Glutaryl-CoA + CO2 + NADH + H+ (R01933, EC 1.2.1.-). Catalysed by dihydrolipoyl dehydrogenase: 108652157; 2-oxoglutarate dehydrogenase E2 component (dihydrolipoamide succinyltransferase): 108660266, 108660267; 2-oxoadipate dehydrogenase E1 component: 108660392.
  Glutaryl-CoA => Crotonoyl-CoA. Glutaryl-CoA + Electron-transferring flavoprotein <=> Crotonoyl-CoA + Reduced electron-transferring flavoprotein + CO2 (R02488, EC 1.3.8.6). Catalysed by glutaryl-CoA dehydrogenase: 115563311.
  Crotonoyl-CoA => (S)-3-Hydroxybutanoyl-CoA. (S)-3-Hydroxybutanoyl-CoA <=> Crotonoyl-CoA + H2O (R03026, EC 4.2.1.17). Catalysed by enoyl-CoA hydratase: Echs1 (108652848); enoyl-CoA hydratase / long-chain 3-hydroxyacyl-CoA dehydrogenase: Mtpalpha (108649592).
  Acetoacetyl-CoA => Acetyl-CoA. 2 Acetyl-CoA <=> CoA + Acetoacetyl-CoA (R00238, EC 2.3.1.9). Catalysed by acetyl-CoA C-acetyltransferase: Acat2 (108652522), Acat1 (108658050).
  5-Hydroxy-N-formylkynurenine => 5-Hydroxykynurenine. 5-Hydroxy-N-formylkynurenine + H2O <=> 5-Hydroxykynurenine + Formate (R04911, EC 3.5.1.9). Catalysed by arylformamidase: KFase, 115563317.
  5-Hydroxykynurenine => 5-Hydroxykynurenamine. 5-Hydroxykynurenamine + CO2 <=> 5-Hydroxykynurenine (R04909, EC 4.1.1.28). Catalysed by aromatic-L-amino-acid/L-tryptophan decarboxylase: Ddc.
  5-Hydroxykynurenamine => 4,6-Dihydroxyquinoline. 5-Hydroxykynurenamine + H2O + Oxygen <=> 4,6-Dihydroxyquinoline + Ammonia + Hydrogen peroxide + H2O (R04908, EC 1.4.3.4). Catalysed by monoamine oxidase: shps.
  Serotonin => 5-Hydroxyindoleacetaldehyde. Serotonin + H2O + Oxygen <=> 5-Hydroxyindoleacetaldehyde + Ammonia + Hydrogen peroxide (R02908, EC 1.4.3.4). Catalysed by monoamine oxidase: shps.
  5-Hydroxyindoleacetaldehyde => 5-Hydroxyindoleacetate. 5-Hydroxyindoleacetaldehyde + NAD+ + H2O <=> 5-Hydroxyindoleacetate + H+ + NADH (R04903, EC 1.2.1.3). Catalysed by aldehyde dehydrogenase (NAD+): 108654435, Aldh, 115563097; aldehyde dehydrogenase family 7 member A1: Aldh7A1.
  Tryptamine => Indole-3-acetaldehyde. Tryptamine + H2O + Oxygen <=> Indole-3-acetaldehyde + Ammonia + Hydrogen peroxide (R02173, EC 1.4.3.4). Catalysed by monoamine oxidase: shps.
